# Vesicle trafficking > exocytic trafficking > exocytosis regulation > Exocyst-associated SCD complex > component SCD1

Organism: Digitaria exilis
Source: MapMan bin assignment (PLAZA 5.0)

Genes assigned to this bin (2):
- Dexi5A01G0017940
- Dexi5B01G0018320

Identifier: 22.5.2.1.1
Parent bin: Vesicle trafficking > exocytic trafficking > exocytosis regulation > Exocyst-associated SCD complex
